One subsystem of EMBL GEMs Maribius pelagius DSM 26893, a genome-scale metabolic model of Maribius pelagius DSM 26893: 90 reactions and 47 genes.
The model file names no subsystems; reactions are grouped by the subsystem or pathway that their identifiers have in BiGG, VMH, KEGG or MetaCyc, so a group may be only a fragment of its pathway.

reaction | equation | compartment | EC | gene rule | PMID
2',3'-cyclic-nucleotide phosphodiesterase (UMP) (periplasm) | 2',3'-Cyclic UMP + H2O → 3'-UMP + H+ | periplasm | 3.1.4.16 | WP_091846573.1 | -
3'-nucleotidase (UMP) (periplasm) | 3'-UMP + H2O → Phosphate + Uridine | periplasm | 3.1.3.6 | WP_091846573.1 | -
2',3'-cyclic-nucleotide phosphodiesterase (CMP) (periplasm) | 2',3'-Cyclic CMP + H2O → 3'-cmp + H+ | periplasm | 3.1.4.16 | WP_091846573.1 | -
3'-nucleotidase (CMP) (periplasm) | 3'-cmp + H2O → Cytidine + Phosphate | periplasm | 3.1.3.6 | WP_091846573.1 | -
2',3'-cyclic-nucleotide phosphodiesterase (AMP) (periplasm) | 2',3'-Cyclic AMP + H2O → 3'-AMP + H+ | periplasm | 3.1.4.16 | WP_091846573.1 | -
3'-nucleotidase (AMP) (periplasm) | 3'-AMP + H2O → Adenosine + Phosphate | periplasm | 3.1.3.6 | WP_091846573.1 | -
2',3'-cyclic-nucleotide phosphodiesterase (GMP) (periplasm) | 2',3'-Cyclic GMP + H2O → 3'-GMP + H+ | periplasm | 3.1.4.16 | WP_091846573.1 | -
3'-nucleotidase (GMP) (periplasm) | 3'-GMP + H2O → Guanosine + Phosphate | periplasm | 3.1.3.6 | WP_091846573.1 | -
Adenylate kinase | AMP + ATP ⇌ 2 ADP | cytosol | 2.7.4.3 | WP_091844803.1 | -
Adentylate kinase (GTP) | AMP + GTP ⇌ ADP + GDP | cytosol | 2.7.4.4 | WP_091844803.1 | -
Adenylate cyclase | ATP → CAMP + Diphosphate | cytosol | 4.6.1.1 | - | -
3',5'-cyclic-nucleotide phosphodiesterase | CAMP + H2O → AMP + H+ | cytosol | 3.1.4.53 | WP_091844787.1 | -
AMP nucleosidase | AMP + H2O → Adenine + Alpha-D-Ribose 5-phosphate | cytosol | 3.2.2.4 | WP_091845182.1 | -
Adenine deaminase | Adenine + H+ + H2O → Hypoxanthine + Ammonium | cytosol | 3.5.4.2 | WP_091846070.1 | -
Hypoxanthine dehydrogenase | H2O + Hypoxanthine + NAD+ → H+ + NADH + Xanthine | cytosol | 1.17.1.4 | WP_073127016.1 or WP_091845361.1 or (WP_091845516.1 and WP_091845517.1) | -
Purine-nucleoside phosphorylase (Xanthosine) | Phosphate + Xanthosine ⇌ Alpha-D-Ribose 1-phosphate + Xanthine | cytosol | 2.4.2.1 | WP_091843527.1 | -
Purine-nucleoside phosphorylase (Adenosine) | Adenosine + Phosphate ⇌ Adenine + Alpha-D-Ribose 1-phosphate | cytosol | 2.4.2.1 | WP_091843527.1 | -
Adenine phosphoribosyltransferase | Adenine + 5-Phospho-alpha-D-ribose 1-diphosphate → AMP + Diphosphate | cytosol | 2.4.2.8 | WP_091845403.1 | -
Purine-nucleoside phosphorylase (Deoxyadenosine) | Deoxyadenosine + Phosphate ⇌ 2-Deoxy-D-ribose 1-phosphate + Adenine | cytosol | 2.4.2.1 | WP_091843527.1 | -
Deoxyuridine phosphorylase | Deoxyuridine + Phosphate ⇌ 2-Deoxy-D-ribose 1-phosphate + Uracil | cytosol | 2.4.2.4 | WP_091843527.1 or WP_091846224.1 | -
Purine-nucleoside phosphorylase (Deoxyguanosine) | Deoxyguanosine + Phosphate ⇌ 2-Deoxy-D-ribose 1-phosphate + Guanine | cytosol | 2.4.2.4 | WP_091843527.1 | -
Purine-nucleoside phosphorylase (Deoxyinosine) | Deoxyinosine + Phosphate ⇌ 2-Deoxy-D-ribose 1-phosphate + Hypoxanthine | cytosol | 2.4.2.4 | WP_091843527.1 | -
Thymidine phosphorylase | Phosphate + Thymidine ⇌ 2-Deoxy-D-ribose 1-phosphate + Thymine | cytosol | 2.4.2.4 | WP_091846224.1 | -
Hypoxanthine phosphoribosyltransferase (Hypoxanthine) | Hypoxanthine + 5-Phospho-alpha-D-ribose 1-diphosphate → IMP + Diphosphate | cytosol | 2.4.2.8 | WP_091844281.1 or WP_091845698.1 | -
5'-nucleotidase (IMP) | H2O + IMP → Inosine + Phosphate | cytosol | 3.1.3.5 | WP_091846651.1 | -
Inosine hydrolase | H2O + Inosine → Hypoxanthine + D-Ribose | cytosol | 3.2.2.8 | WP_091844055.1 | -
Purine-nucleoside phosphorylase (Inosine) | Inosine + Phosphate ⇌ Hypoxanthine + Alpha-D-Ribose 1-phosphate | cytosol | 2.4.2.15 | WP_091843527.1 | -
Purine-nucleoside phosphorylase (Guanosine) | Guanosine + Phosphate ⇌ Guanine + Alpha-D-Ribose 1-phosphate | cytosol | 2.4.2.15 | WP_091843527.1 | -
Guanine deaminase | Guanine + H+ + H2O → Ammonium + Xanthine | cytosol | 3.5.4.3 | WP_091844428.1 or WP_091845473.1 | -
Xanthine dehydrogenase | H2O + NAD+ + Xanthine → H+ + NADH + Urate | cytosol | 1.17.1.4 | WP_073127016.1 or WP_091845361.1 or (WP_091845516.1 and WP_091845517.1) | -
Xanthine phosphoribosyltransferase | 5-Phospho-alpha-D-ribose 1-diphosphate + Xanthine → Diphosphate + Xanthosine 5'-phosphate | cytosol | 2.4.2.8 | WP_091845698.1 | -
5'-nucleotidase (XMP) | H2O + Xanthosine 5'-phosphate → Phosphate + Xanthosine | cytosol | 3.1.3.5 | WP_091846573.1 or WP_091846651.1 | -
Xanthosine hydrolase | H2O + Xanthosine → D-Ribose + Xanthine | cytosol | 3.2.2.1 | WP_091844055.1 | -
Guanine phosphoribosyltransferase | Guanine + 5-Phospho-alpha-D-ribose 1-diphosphate → GMP + Diphosphate | cytosol | 2.4.2.8 | WP_091844281.1 or WP_091845403.1 or WP_091845698.1 | -
Guanylate kinase (GMP:ATP) | ATP + GMP ⇌ ADP + GDP | cytosol | 2.7.4.8 | WP_091844219.1 | -
5'-nucleotidase (GMP) | GMP + H2O → Guanosine + Phosphate | cytosol | 3.1.3.5 | WP_091846573.1 or WP_091846651.1 | -
Uracil phosphoribosyltransferase | 5-Phospho-alpha-D-ribose 1-diphosphate + Uracil → Diphosphate + UMP | cytosol | 2.4.2.9 | WP_091846221.1 | -
5'-nucleotidase (UMP) | H2O + UMP → Phosphate + Uridine | cytosol | 3.1.3.5 | WP_091845973.1 or WP_091846573.1 or WP_091846651.1 | -
UMP kinase | ATP + UMP ⇌ ADP + UDP | cytosol | 2.7.4.4 | WP_073126090.1 or WP_091845456.1 | -
ATP amine hydrolysis (spontaneous) | ATP + H+ + H2O → ITP + Ammonium | cytosol | 3.5.4.18 | none (spontaneous) | -
Adentylate kinase (ITP) | AMP + ITP ⇌ ADP + IDP | cytosol | - | WP_091844803.1 | -
Nucleoside triphosphate pyrophosphorylase (itp) | H2O + ITP → H+ + IMP + Diphosphate | cytosol | 3.6.1.8 | WP_091844966.1 | -
Cytosine deaminase | Cytosine + H+ + H2O → Ammonium + Uracil | cytosol | 3.5.4.1 | WP_091844489.1 or WP_091844610.1 | -
Cytidylate kinase (CMP) | ATP + CMP ⇌ ADP + CDP | cytosol | 2.7.4.25 | WP_091845456.1 | -
Nucleoside-diphosphate kinase (ATP:CDP) | ATP + CDP ⇌ ADP + CTP | cytosol | 2.7.4.6 | WP_091843695.1 | -
Nucleoside triphosphate pyrophosphorylase (ctp) | CTP + H2O → CMP + H+ + Diphosphate | cytosol | 3.6.1.8 | WP_091843652.1 or WP_091844259.1 or WP_091844943.1 | -
Ribonucleoside-diphosphate reductase (CDP) | CDP + Reduced thioredoxin → DCDP + H2O + Oxidized thioredoxin | cytosol | 1.17.4.1 | WP_073126979.1 or WP_091845260.1 or WP_091845510.1 or WP_091845692.1 | -
Cytidylate kinase (dCMP) | ATP + DCMP ⇌ ADP + DCDP | cytosol | 2.7.4.25 | WP_091845456.1 | -
Nucleoside-diphosphate kinase (ATP:dCDP) | ATP + DCDP ⇌ ADP + DCTP | cytosol | 2.7.4.6 | WP_091843695.1 | -
Nucleoside triphosphate pyrophosphorylase (dctp) | DCTP + H2O → DCMP + H+ + Diphosphate | cytosol | 3.6.1.65 | WP_091843652.1 or WP_091844259.1 or WP_091844943.1 | -
5'-nucleotidase (dCMP) | DCMP + H2O → Deoxycytidine + Phosphate | cytosol | 3.1.3.89 | WP_091846573.1 | -
Deoxycytidine deaminase | Deoxycytidine + H+ + H2O → Deoxyuridine + Ammonium | cytosol | 3.5.4.5 | WP_091846225.1 | -
Deoxyuridine kinase (ATP:Deoxyuridine) | ATP + Deoxyuridine → ADP + DUMP + H+ | cytosol | 2.7.1.21 | WP_091846611.1 | -
5'-nucleotidase (dUMP) | DUMP + H2O → Deoxyuridine + Phosphate | cytosol | 3.1.3.89 | WP_091845973.1 or WP_091846573.1 | -
Uridylate kinase (dUMP) | ATP + DUMP ⇌ ADP + DUDP | cytosol | 2.7.4.9 | WP_073126090.1 | -
Nucleoside-diphosphate kinase (ATP:dUDP) | ATP + DUDP ⇌ ADP + DUTP | cytosol | 2.7.4.6 | WP_091843695.1 | -
DUTP diphosphatase | DUTP + H2O → DUMP + H+ + Diphosphate | cytosol | 3.6.1.23 | WP_091846081.1 | -
Diguanylate cyclase | 2 GTP → 2 Diphosphate + Cyclic diguanosine monophosphate | cytosol | - | WP_091844270.1 or WP_091844787.1 or WP_091845243.1 or WP_091845813.1 or WP_091845816.1 or WP_091845939.1 | -
GTP amine hydrolysis (spontaneous) | GTP + H+ + H2O → Ammonium + XTP | cytosol | - | none (spontaneous) | -
Nucleoside triphosphate pyrophosphorylase (xtp) | H2O + XTP → H+ + Diphosphate + Xanthosine 5'-phosphate | cytosol | 3.6.1.66 | WP_091844966.1 | -
Linear diguanylate phosphodiesterase | H2O + 5-Phosphoguanylyl(3->5)guanosine → 2 GMP + H+ | cytosol | - | - | -
Nucleoside-diphosphate kinase (ATP:GDP) | ATP + GDP ⇌ ADP + GTP | cytosol | 2.7.4.6 | WP_091843695.1 | -
Nucleoside-diphosphate kinase (ATP:UDP) | ATP + UDP ⇌ ADP + UTP | cytosol | 2.7.4.6 | WP_091843695.1 | -
Nucleoside triphosphate pyrophosphorylase (utp) | H2O + UTP → H+ + Diphosphate + UMP | cytosol | 3.6.1.8 | WP_091843652.1 | -
Nicotinate-nucleotide adenylyltransferase | ATP + H+ + Nicotinate D-ribonucleotide ⇌ Deamino-NAD+ + Diphosphate | cytosol | 2.7.7.18 | WP_091846390.1 | -
5'-nucleotidase (CMP) | CMP + H2O → Cytidine + Phosphate | cytosol | 3.1.3.91 | WP_091846573.1 or WP_091846651.1 | -
Cytidine deaminase | Cytidine + H+ + H2O → Ammonium + Uridine | cytosol | 3.5.4.5 | WP_091846225.1 | -
5'-nucleotidase (AMP) | AMP + H2O → Adenosine + Phosphate | cytosol | 3.1.3.5 | WP_091846573.1 or WP_091846651.1 | -
Adenosine deaminase | Adenosine + H+ + H2O → Inosine + Ammonium | cytosol | 3.5.4.4 | WP_091846222.1 | -
Adenosine kinase | Adenosine + ATP → ADP + AMP + H+ | cytosol | 2.7.1.74 | WP_091844803.1 | -
Nucleoside triphosphate pyrophosphorylase (gtp) | GTP + H2O → GMP + H+ + Diphosphate | cytosol | 3.6.1.8 | WP_091843652.1 or WP_091844943.1 | -
Nucleoside triphosphate pyrophosphorylase (atp) | ATP + H2O → AMP + H+ + Diphosphate | cytosol | 3.6.1.8 | WP_091843652.1 | -
Ribonucleoside-diphosphate reductase (ADP) | ADP + Reduced thioredoxin → DADP + H2O + Oxidized thioredoxin | cytosol | 1.17.4.1 | WP_073126979.1 or WP_091845260.1 or WP_091845510.1 or WP_091845692.1 | -
Deoxyadenylate kinase | ATP + DAMP ⇌ ADP + DADP | cytosol | 2.7.4.3 | WP_091844803.1 or WP_091844957.1 | -
Nucleoside-diphosphate kinase (ATP:dADP) | ATP + DADP ⇌ ADP + DATP | cytosol | 2.7.4.6 | WP_091843695.1 | -
Nucleoside triphosphate pyrophosphorylase (datp) | DATP + H2O → DAMP + H+ + Diphosphate | cytosol | 3.6.1.19 | WP_091843652.1 | -
5'-nucleotidase (dAMP) | DAMP + H2O → Deoxyadenosine + Phosphate | cytosol | 3.1.3.89 | WP_091846573.1 | -
Deoxyadenosine deaminase | Deoxyadenosine + H+ + H2O → Deoxyinosine + Ammonium | cytosol | 3.5.4.4 | WP_091846222.1 | -
Ribonucleoside-diphosphate reductase (GDP) | GDP + Reduced thioredoxin → DGDP + H2O + Oxidized thioredoxin | cytosol | 1.17.4.1 | WP_073126979.1 or WP_091845260.1 or WP_091845510.1 or WP_091845692.1 | -
Deoxyguanylate kinase (dGMP:ATP) | ATP + DGMP ⇌ ADP + DGDP | cytosol | 2.7.4.8 | WP_091844219.1 | -
Nucleoside-diphosphate kinase (ATP:dGDP) | ATP + DGDP ⇌ ADP + DGTP | cytosol | 2.7.4.6 | WP_091843695.1 | -
Nucleoside triphosphate pyrophosphorylase (dgtp) | DGTP + H2O → DGMP + H+ + Diphosphate | cytosol | 3.6.1.19 | WP_091843652.1 or WP_091844943.1 | -
5'-nucleotidase (dGMP) | DGMP + H2O → Deoxyguanosine + Phosphate | cytosol | 3.1.3.89 | WP_091846573.1 | -
Nucleoside triphosphate tripolyhydrolase | DGTP + H2O → Deoxyguanosine + Inorganic triphosphate | cytosol | 3.1.5.1 | WP_091845774.1 | -
Ribonucleoside-diphosphate reductase (UDP) | Reduced thioredoxin + UDP → DUDP + H2O + Oxidized thioredoxin | cytosol | 1.17.4.1 | WP_073126979.1 or WP_091845260.1 or WP_091845510.1 or WP_091845692.1 | -
DTMP kinase | ATP + DTMP ⇌ ADP + DTDP | cytosol | 2.7.4.9 | WP_091844538.1 | -
Nucleoside-diphosphate kinase (ATP:dTDP) | ATP + DTDP ⇌ ADP + DTTP | cytosol | 2.7.4.6 | WP_091843695.1 | -
Nucleoside triphosphate pyrophosphorylase (dttp) | DTTP + H2O → DTMP + H+ + Diphosphate | cytosol | 3.6.1.19 | WP_091843652.1 | -
5'-nucleotidase (dTMP) | DTMP + H2O → Phosphate + Thymidine | cytosol | 3.1.3.89 | WP_091845973.1 or WP_091846573.1 | -
Thymidine kinase (ATP:thymidine) | ATP + Thymidine → ADP + DTMP + H+ | cytosol | 2.7.1.21 | WP_091846611.1 | -

Subsystem: Nucleotide Salvage Pathway